Lysine degradation - Microcystis panniformis
KEGG pathway mpk00310
Organism: Microcystis panniformis (Prokaryotes > Bacteria > Cyanobacteriota > Microcystis)
Derived from the reference map by orthology, which does not show that the pathway is active here.
Class: Metabolism > Amino acid metabolism

Reactions
5-Oxopentanoate <=> Glutarate. 5-Oxopentanoate + NAD+ + H2O <=> Glutarate + NADH + H+ (R02401, EC 1.2.1.20). Catalysed by succinate-semialdehyde dehydrogenase / glutarate-semialdehyde dehydrogenase: VL20_4378.
Acetoacetyl-CoA => Acetyl-CoA. 2 Acetyl-CoA <=> CoA + Acetoacetyl-CoA (R00238, EC 2.3.1.9). Catalysed by acetyl-CoA C-acetyltransferase: VL20_2952.
Enzyme N6-(dihydrolipoyl)lysine => Enzyme N6-(lipoyl)lysine. Enzyme N6-(dihydrolipoyl)lysine + NAD+ <=> Enzyme N6-(lipoyl)lysine + NADH + H+ (R07618, EC 1.8.1.4). Catalysed by dihydrolipoyl dehydrogenase: VL20_5845.
4-Trimethylammoniobutanal => 4-Trimethylammoniobutanoate. 4-Trimethylammoniobutanal + NAD+ + H2O <=> 4-Trimethylammoniobutanoate + NADH + H+ (R03283, EC 1.2.1.3). Catalysed by aldehyde dehydrogenase (NAD+): VL20_6276.
